Organism: Myotis brandtii. Proteins placed by automatic annotation (unreviewed entries).

Sub-pathway: UDP-alpha-D-glucuronate from UDP-alpha-D-glucose
Step 1 of 1: UDP-glucose 6-dehydrogenase (EC 1.1.1.22). Genes: D623_10026492 (S7PUQ9)
  UDP-alpha-D-glucose + 2 NAD(+) + H2O = UDP-alpha-D-glucuronate + 2 NADH + 3 H(+) [RHEA:23596]

Pathway: UDP-alpha-D-glucuronate biosynthesis (nucleotide-sugar biosynthesis) in Myotis brandtii.
